Pathway: Sulfur metabolism - Candidatus Electrothrix sp. GW3-4
KEGG pathway elgw00920
Organism: Candidatus Electrothrix sp. GW3-4 (Prokaryotes > Bacteria > Thermodesulfobacteriota > Electrothrix)
Derived from the reference map by orthology, which does not show that the pathway is active here.
Only part of this genome's gene assignments is listed here.
Class: Metabolism > Energy metabolism

[Cysteine biosynthesis, serine => cysteine (module M00021, complete in this genome)]
(1) L-Serine => O-Acetyl-L-serine. L-Serine + Acetyl-CoA <=> O-Acetyl-L-serine + CoA (R00586, EC 2.3.1.30). Catalysed by serine O-acetyltransferase: epsC (WGN25_16950).
(2) O-Acetyl-L-serine + Hydrogen sulfide => L-Cysteine. O-Acetyl-L-serine + Hydrogen sulfide <=> L-Cysteine + Acetate (R00897, EC 2.5.1.47). Catalysed by cysteine synthase: cysK (WGN25_15920).

[Further reactions]
Adenylyl sulfate <=> Sulfite. AMP + Sulfite + FAD <=> Adenylyl sulfate + FADH2 (R08553, EC 1.8.99.2). Catalysed by adenylylsulfate reductase, subunit A: aprA (WGN25_02260); adenylylsulfate reductase, subunit B: aprB (WGN25_02255).
Sulfite <=> Protein-trisulfide. Protein-trisulfide + NAD+ + 3 H2O <=> Protein dithiol + Sulfite + NADH + H+ (R00861, EC 1.8.1.22). Catalysed by dissimilatory sulfite reductase alpha subunit: dsrA (WGN25_19020).
Protein-trisulfide <=> Hydrogen sulfide. Hydrogen sulfide + Protein dithiol + 2 p-Benzoquinone <=> Protein-trisulfide + 2 Hydroquinone (R13227, EC 1.8.5.10). Catalysed by [DsrC]-trisulfide reductase subunit M: dsrM (WGN25_00320).
Dimethyl sulfoxide => Dimethyl sulfide. Dimethyl sulfide + Menaquinone + H2O <=> Dimethyl sulfoxide + Menaquinol (R09501, EC 1.8.5.3). Catalysed by dimethyl sulfoxide reductase iron-sulfur subunit: WGN25_13870.
Trithionate + HO- + NAD+ + 2 H2O <=> 3 HSO3- + NADH + H+ (R00295, EC 1.8.1.22). Catalysed by dissimilatory sulfite reductase alpha subunit: dsrA.

[Modules complete in this genome]
Cysteine biosynthesis, serine => cysteine (M00021)
